A KEGG organism pathway
Organism: Petrimonas sp. IBARAKI (Prokaryotes > Bacteria > Bacteroidota > Petrimonas)
Derived from the reference map by orthology, which does not show that the pathway is active here.
Only part of this genome's gene assignments is listed here.

[Reaction sequence 1 (genes listed for only part of it)]
1. Malonyl-[acyl-carrier protein] => Malonyl-[acp] methyl ester. Reaction R09543.
2. Malonyl-[acp] methyl ester => 3-Ketoglutaryl-[acp] methyl ester. Malonyl-[acp] methyl ester + Malonyl-[acyl-carrier protein] <=> 3-Ketoglutaryl-[acp] methyl ester + CO2 + Acyl-carrier protein (R10115, EC 2.3.1.179). Catalysed by 3-oxoacyl-[acyl-carrier-protein] synthase II: PEIBARAKI_6702.
3. 3-Ketoglutaryl-[acp] methyl ester => 3-Hydroxyglutaryl-[acp] methyl ester. 3-Ketoglutaryl-[acp] methyl ester + NADPH + H+ <=> 3-Hydroxyglutaryl-[acp] methyl ester + NADP+ (R10116, EC 1.1.1.100). Catalysed by 3-oxoacyl-[acyl-carrier protein] reductase: PEIBARAKI_5716, PEIBARAKI_6204.
4. 3-Hydroxyglutaryl-[acp] methyl ester => Enoylglutaryl-[acp] methyl ester. Reaction R10117.
5. Enoylglutaryl-[acp] methyl ester => Glutaryl-[acp] methyl ester. Enoylglutaryl-[acp] methyl ester + NADPH + H+ <=> Glutaryl-[acp] methyl ester + NADP+ (R10118, EC 1.3.1.10). Catalysed by enoyl-[acyl-carrier protein] reductase I: PEIBARAKI_6978.
6. Glutaryl-[acp] methyl ester => 3-Ketopimeloyl-[acp] methyl ester. Glutaryl-[acp] methyl ester + Malonyl-[acyl-carrier protein] <=> 3-Ketopimeloyl-[acp] methyl ester + CO2 + Acyl-carrier protein (R10119, EC 2.3.1.179). Catalysed by 3-oxoacyl-[acyl-carrier-protein] synthase II: PEIBARAKI_6702.
7. 3-Ketopimeloyl-[acp] methyl ester => 3-Hydroxypimeloyl-[acp] methyl ester. 3-Ketopimeloyl-[acp] methyl ester + NADPH + H+ <=> 3-Hydroxypimeloyl-[acp] methyl ester + NADP+ (R10120, EC 1.1.1.100). Catalysed by 3-oxoacyl-[acyl-carrier protein] reductase: PEIBARAKI_5716, PEIBARAKI_6204.
8. 3-Hydroxypimeloyl-[acp] methyl ester => Enoylpimeloyl-[acp] methyl ester. Reaction R10121.
9. Enoylpimeloyl-[acp] methyl ester => Pimeloyl-[acyl-carrier protein] methyl ester. Enoylpimeloyl-[acp] methyl ester + NADPH + H+ <=> Pimeloyl-[acyl-carrier protein] methyl ester + NADP+ (R10122, EC 1.3.1.10). Catalysed by enoyl-[acyl-carrier protein] reductase I: PEIBARAKI_6978.
10. Pimeloyl-[acyl-carrier protein] methyl ester => Pimeloyl-[acyl-carrier protein]. Reaction R09725.

[Further reactions]
  Dethiobiotin => Biotin. Dethiobiotin + Sulfur donor + 2 S-Adenosyl-L-methionine + 2 e- + 2 H+ <=> Biotin + 2 L-Methionine + 2 5'-Deoxyadenosine (R01078, EC 2.8.1.6). Catalysed by biotin synthase: PEIBARAKI_6463.
  Biotin => Biotinyl-5'-AMP. ATP + Biotin <=> Diphosphate + Biotinyl-5'-AMP (R01074, EC 6.3.4.15). Catalysed by BirA family transcriptional regulator, biotin operon repressor / biotin---[acetyl-CoA-carboxylase] ligase: PEIBARAKI_4737.
  Biotinyl-5'-AMP => Holo-[carboxylase]. Biotinyl-5'-AMP + Apo-[carboxylase] <=> AMP + Holo-[carboxylase] (R05145, EC 6.3.4.15). Catalysed by BirA family transcriptional regulator, biotin operon repressor / biotin---[acetyl-CoA-carboxylase] ligase: PEIBARAKI_4737.

This pathway is Biotin metabolism - Petrimonas sp. IBARAKI.
KEGG pathway pet00780
Class: Metabolism > Metabolism of cofactors and vitamins
